A KEGG organism pathway
Organism: Candidatus Sulfurimonas marisnigri (Prokaryotes > Bacteria > Campylobacterota > Sulfurimonas)
The steps and any description are KEGG's general ones. This genome's genes are matched to them by orthology.

## Reactions
  3-Hydroxyanthranilate => Cinnavalininate. 2 3-Hydroxyanthranilate + 4 Oxygen <=> Cinnavalininate + 2 Superoxide + 2 Hydrogen peroxide + 2 H+ (R02670, EC 1.11.1.6). Catalysed by catalase: HUE87_05875.
  3-Indoleacetonitrile => Indole-3-acetate. 3-Indoleacetonitrile + 2 H2O <=> Indole-3-acetate + Ammonia (R03093, EC 3.5.5.1). Catalysed by nitrilase: HUE87_04625.
  2-Oxoadipate => Glutaryl-CoA. 2-Oxoadipate + CoA + NAD+ <=> Glutaryl-CoA + CO2 + NADH + H+ (R01933, EC 1.2.1.-). Catalysed by dihydrolipoyl dehydrogenase: HUE87_05230, lpdA (HUE87_11655).

Name of this pathway: Tryptophan metabolism - Candidatus Sulfurimonas marisnigri
KEGG pathway smas00380
Class: Metabolism > Amino acid metabolism
